UDP-alpha-D-glucuronate biosynthesis in Litoreibacter janthinus

Class: Nucleotide-sugar biosynthesis. Proteins placed by automatic annotation (unreviewed entries).

Sub-pathway: UDP-alpha-D-glucuronate from UDP-alpha-D-glucose
Step 1 of 1: UDP-glucose 6-dehydrogenase (EC 1.1.1.22). Genes: SAMN04488002_0385 (A0A1I6FV68), SAMN04488002_0744 (A0A1I6G1N9)
  UDP-alpha-D-glucose + 2 NAD(+) + H2O = UDP-alpha-D-glucuronate + 2 NADH + 3 H(+) [RHEA:23596]
